Pathway: alpha-Linolenic acid metabolism - Gordonia otitidis
KEGG pathway goi00592
Organism: Gordonia otitidis (Prokaryotes > Bacteria > Actinomycetota > Gordonia)
Projected from a reference pathway through KEGG orthologs, so not all of it need apply to this organism.
Class: Metabolism > Lipid metabolism

Reactions:
* OPC8-CoA => trans-2-Enoyl-OPC8-CoA. OPC8-CoA + FAD <=> trans-2-Enoyl-OPC8-CoA + FADH2 (R07888, EC 1.3.3.6). Catalysed by acyl-CoA oxidase: LK459_14255.
* 3-Oxo-OPC8-CoA => OPC6-CoA. OPC6-CoA + Acetyl-CoA <=> CoA + 3-Oxo-OPC8-CoA (R07891, EC 2.3.1.16). Catalysed by acetyl-CoA acyltransferase: LK459_04710.
* OPC6-CoA => trans-2-Enoyl-OPC6-CoA. OPC6-CoA + FAD <=> trans-2-Enoyl-OPC6-CoA + FADH2 (R07892, EC 1.3.3.6). Catalysed by acyl-CoA oxidase: LK459_14255.
* 3-Oxo-OPC6-CoA => OPC4-CoA. OPC4-CoA + Acetyl-CoA <=> CoA + 3-Oxo-OPC6-CoA (R07895, EC 2.3.1.16). Catalysed by acetyl-CoA acyltransferase: LK459_04710.
* OPC4-CoA => trans-2-Enoyl-OPC4-CoA. OPC4-CoA + FAD <=> trans-2-Enoyl-OPC4-CoA + FADH2 (R07896, EC 1.3.3.6). Catalysed by acyl-CoA oxidase: LK459_14255.
* 3-Oxo-OPC4-CoA => (+)-7-Isojasmonic acid CoA. (+)-7-Isojasmonic acid CoA + Acetyl-CoA <=> CoA + 3-Oxo-OPC4-CoA (R07899, EC 2.3.1.16). Catalysed by acetyl-CoA acyltransferase: LK459_04710.
